# RNA biosynthesis > RNA polymerase II-dependent transcription > transcription elongation > ELONGATOR transcription elongation complex > component ELP1

Organism: Cenchrus purpureus
Source: MapMan bin assignment (PLAZA 5.0)

Genes assigned to this bin (3):
- GWHGAORA018820
- GWHGAORA051782
- GWHGAORA051791

Identifier: 15.3.5.2.1
Parent bin: RNA biosynthesis > RNA polymerase II-dependent transcription > transcription elongation > ELONGATOR transcription elongation complex
